Protein ubiquitination in Rissa tridactyla

Class: Protein modification. Proteins placed by automatic annotation (unreviewed entries).

Member: non-specific serine/threonine protein kinase (EC 2.7.11.1). Genes: Dcaf1 (RISTRI_R06748, A0A7L3T344)
  L-seryl-[protein] + ATP = O-phospho-L-seryl-[protein] + ADP + H(+) [RHEA:17989]
  L-threonyl-[protein] + ATP = O-phospho-L-threonyl-[protein] + ADP + H(+) [RHEA:46608]
Member: small monomeric GTPase (EC 3.6.5.2). Genes: Rab40b (RISTRI_R07864, A0A7L3T164), Rab40c (RISTRI_R11780, A0A7L3T5P8)
  GTP + H2O = GDP + phosphate + H(+) [RHEA:19669]
Other members. Genes: Znrf3 (RISTRI_R07808, A0A7L3SBH2), Klhl22 (RISTRI_R07842, A0A7L3SBK7), Siah3 (RISTRI_R08931, A0A7L3SCN9), Asb1 (RISTRI_R08841, A0A7L3SCZ4), Dtx3l_0 (RISTRI_R08891, A0A7L3SDH9), Socs4 (RISTRI_R09292, A0A7L3SDQ7), Rnf185 (RISTRI_R07827, A0A7L3SEA2), March4 (RISTRI_R04623, A0A7L3SEF0), Hectd1 (RISTRI_R09108, A0A7L3SET8), Wsb2 (RISTRI_R07759, A0A7L3SF61), Tiparp (RISTRI_R13219, A0A7L3SF77), Rnf152 (RISTRI_R12887, A0A7L3SFG9), Dtx1 (RISTRI_R07780, A0A7L3SG59), March11 (RISTRI_R12880, A0A7L3SGM0), Mylip (RISTRI_R12861, A0A7L3SGN0), Asb5 (RISTRI_R05446, A0A7L3SGZ3), Ubr1 (RISTRI_R09096, A0A7L3SH27), Prkn (RISTRI_R03252, A0A7L3SHL8), Traf6 (RISTRI_R09174, A0A7L3SHM8), Tulp4 (RISTRI_R10814, A0A7L3SIG1), Rnf146 (RISTRI_R04471, A0A7L3SIT3), Rnf182_0 (RISTRI_R11233, A0A7L3SJA9), Fbxo5 (RISTRI_R04363, A0A7L3SK06), Klhl25 (RISTRI_R14028, A0A7L3SKP6), Cul2 (RISTRI_R04428, A0A7L3SKY6), Neurl2 (RISTRI_R03674, A0A7L3SLJ8), Cblb (RISTRI_R05764, A0A7L3SM03), Siah2 (RISTRI_R14457, A0A7L3SM74), Asb4 (RISTRI_R00309, A0A7L3SMD3), Mib1 (RISTRI_R01882, A0A7L3SMM3), Socs6 (RISTRI_R07634, A0A7L3SMS0), Nedd4 (RISTRI_R14003, A0A7L3SMX4), Rnf114 (RISTRI_R03710, A0A7L3SMZ2), Fbxo25 (RISTRI_R03327, A0A7L3SN29), Asb7 (RISTRI_R14032, A0A7L3SNG0), Herc2 (RISTRI_R12333, A0A7L3SNU2), Sh3rf3 (RISTRI_R12256, A0A7L3SPL8), Cul4a (RISTRI_R04789, A0A7L3SQ67), Fbxo45 (RISTRI_R10087, A0A7L3SQH6), Asb15 (RISTRI_R10894, A0A7L3SRP5), Rnf138 (RISTRI_R01837, A0A7L3SRU6), Anapc16 (RISTRI_R03420, A0A7L3SRW0), Cbll1 (RISTRI_R05141, A0A7L3SS75), Rnf182_1 (RISTRI_R14383, A0A7L3SSU1), Socs1_0 (RISTRI_R03144, A0A7L3STK0), Mkrn1_0 (RISTRI_R00658, A0A7L3STW0), Klhl3 (RISTRI_R06397, A0A7L3SU00), Socs5 (RISTRI_R12994, A0A7L3SUE6), Socs3 (RISTRI_R12783, A0A7L3SUP3), Klhl15 (RISTRI_R08268, A0A7L3SVA7), Cul5 (RISTRI_R11633, A0A7L3SW00), Asb11 (RISTRI_R08279, A0A7L3SWI9), Spsb3 (RISTRI_R03128, A0A7L3SWM3), Nedd4l (RISTRI_R06082, A0A7L3SX43), Kctd21 (RISTRI_R13145, A0A7L3SXA2), Dtx3l_1 (RISTRI_R00781, A0A7L3SZ67), Uba6 (RISTRI_R12512, A0A7L3SZM1), Rnf2 (RISTRI_R01528, A0A7L3SZU2), Fbxo31 (RISTRI_R13074, A0A7L3T0L4), Sh3rf1 (RISTRI_R12532, A0A7L3T0T4), Wsb1 (RISTRI_R05298, A0A7L3T1K1), Rnf166 (RISTRI_R13092, A0A7L3T1M8), Rnf182_2 (RISTRI_R09811, A0A7L3T1P3), Asb9 (RISTRI_R08240, A0A7L3T1X0), Siah1 (RISTRI_R02358, A0A7L3T228), Fbxo32 (RISTRI_R09516, A0A7L3T2W2), Rad18 (RISTRI_R06804, A0A7L3T3D0), Rnf20 (RISTRI_R07367, A0A7L3T4A3), Klhl36 (RISTRI_R09801, A0A7L3T4K1), Klhl17 (RISTRI_R11328, A0A7L3T4W0), Ltn1_0 (RISTRI_R11480, A0A7L3T4X2), Ube4b (RISTRI_R08048, A0A7L3T573), Hecw1 (RISTRI_R04255, A0A7L3T5D5), Dcaf13 (RISTRI_R11075, A0A7L3T5Y3), Spop (RISTRI_R14414, A0A7L3T645), Asb16 (RISTRI_R14682, A0A7L3T691), Socs7 (RISTRI_R14435, A0A7L3T6B1), Spsb1 (RISTRI_R08104, A0A7L3T6C4), Uhrf1 (RISTRI_R08386, A0A7L3T6T3), Uhrf2_0 (RISTRI_R10488, A0A7L3T6Z0), Wwp2 (RISTRI_R09761, A0A7L3T7G2), Ube4a (RISTRI_R05918, A0A7L3T7H8), Asb14 (RISTRI_R06817, A0A7L3T7W4), Dtx2 (RISTRI_R00528, A0A7L3T842), Asb6 (RISTRI_R09911, A0A7L3T8B3), Cul3 (RISTRI_R11354, A0A7L3T8J5), Asb12 (RISTRI_R03923, A0A7L3T8M0), Mib2 (RISTRI_R08099, A0A7L3T8X7), Klhl21 (RISTRI_R11261, A0A7L3T906), Ubac1 (RISTRI_R09865, A0A7L3T971), Fbxo43 (RISTRI_R09480, A0A7L3T9G2), Cish (RISTRI_R06747, A0A7L3T9U2), Trip12 (RISTRI_R11352, A0A7L3TA24), Crbn (RISTRI_R06801, A0A7L3TA43), Ltn1_1 (RISTRI_R11481, A0A7L3TAK0), Spsb4 (RISTRI_R11381, A0A7L3TB00), Ddb1 (RISTRI_R00396, A0A7L3TB80), Anapc2 (RISTRI_R14276, A0A7L3TBH2), Asb3 (RISTRI_R01190, A0A7L3TC01), Rnf43 (RISTRI_R10252, A0A7L3TCF0), Asb18 (RISTRI_R14539, A0A7L3TCF2), Cul4b (RISTRI_R02058, A0A7L3TDZ9), Dtx4 (RISTRI_R06108, A0A7L3TF52), Prpf19 (RISTRI_R06284, A0A7L3TFZ4), Cbl (RISTRI_R14838, A0A7L3TGH1), Cul1 (RISTRI_R11956, A0A7L3TGK6), Asb10 (RISTRI_R04155, A0A7L3THM0), Asb8 (RISTRI_R07491, A0A7L3THT5), Uhrf2_1 (RISTRI_R10562, A0A7L3THW2), Rbck1 (RISTRI_R04319, A0A7L3TIA2), Rnf2a (RISTRI_R13693, A0A7L3TIK9)
